7-cyano-7-deazaguanine biosynthesis in Haloplanus salinarum

Class: Purine metabolism. Proteins placed by automatic annotation (unreviewed entries).

Member: 7-carboxy-7-deazaguanine synthase (EC 4.3.99.3). Genes: queE (EI982_16770, A0A6B9FCL6)
  6-carboxy-5,6,7,8-tetrahydropterin + H(+) = 7-carboxy-7-carbaguanine + NH4(+) [RHEA:27974]
Member: 7-cyano-7-deazaguanine synthase (EC 6.3.4.20). Genes: queC (EI982_16775, A0A6B9F9D9)
  7-carboxy-7-carbaguanine + NH4(+) + 2 ATP = 7-cyano-7-carbaguanine + 2 AMP + 2 diphosphate + 2 H(+) [RHEA:27982]
